Type IV secretion system in Desemzia incerta EGm139

Genome GCF_030126965.1 (Bacilli); 2 of 18 orthologous groups present.

- VirB4, Type IV secretion system ATPase VirB4 (COG3451): QNK01_RS00875 (WP_000331165.1, 817 aa)
- TraF, Type IV secretion/DNA transfer system protease TraF (COG4959): QNK01_RS09145 (WP_092480076.1, 180 aa)
Not found in this genome: VirB1 (COG6031), VirB2 (COG3838), VirB3 (COG3702), VirB5 (COG6032), VirB6 (COG3704), VirB7 (COG6033), VirB8 (COG3736), VirB9 (COG3504), VirB10 (COG2948), VirB11 (COG0630), VirD2 (COG3843), VirD4 (COG3505), VirJ (COG3946), TrbD (COG5268), TrbF (COG3701), TrbL (COG3846)
